MapMan bin: Protein biosynthesis > translation initiation > mRNA loading > eIF-iso4F unwinding complex
Species: Allium sativum
Database: MapMan bin assignment (PLAZA 5.0)
Identifier: 17.4.2.4
Parent bin: Protein biosynthesis > translation initiation > mRNA loading
Child terms with annotated genes: Protein biosynthesis > translation initiation > mRNA loading > eIF-iso4F unwinding complex > component eIF-iso4E (1); Protein biosynthesis > translation initiation > mRNA loading > eIF-iso4F unwinding complex > component eIF-iso4G (1)

Protein biosynthesis > translation initiation > mRNA loading > eIF-iso4F unwinding complex > component eIF-iso4E (1):
Asa7G04210

Protein biosynthesis > translation initiation > mRNA loading > eIF-iso4F unwinding complex > component eIF-iso4G (1):
Asa6G00219
